L-serine biosynthesis in Deinococcus irradiatisoli

Class: Amino-acid biosynthesis. Proteins placed by automatic annotation (unreviewed entries).

Sub-pathway: L-serine from 3-phospho-D-glycerate
Step 1 of 3: phosphoglycerate dehydrogenase (EC 1.1.1.95); 2-oxoglutarate reductase (EC 1.1.1.399). Genes: DKM44_08610 (A0A2Z3JI55)
  (2R)-3-phosphoglycerate + NAD(+) = 3-phosphooxypyruvate + NADH + H(+) [RHEA:12641]
  (R)-2-hydroxyglutarate + NAD(+) = 2-oxoglutarate + NADH + H(+) [RHEA:49612]
